Arginine and proline metabolism in Rubellimicrobium mesophilum DSM 19309
Subsystem of EMBL GEMs Rubellimicrobium mesophilum DSM 19309, a genome-scale metabolic model of Rubellimicrobium mesophilum DSM 19309. It holds 45 reactions and 37 genes.
The model file names no subsystems; reactions are grouped by the subsystem or pathway that their identifiers have in BiGG, VMH, KEGG or MetaCyc, so a group may be only a fragment of its pathway.

1. Acetylornithine deacetylase, EC 3.5.1.16
   N2-Acetyl-L-ornithine + H2O => Acetate + Ornithine  (cytosol)
   Genes: WP_037278919.1

2. Ornithine carbamoyltransferase, EC 2.1.3.3
   Carbamoyl phosphate + Ornithine <=> L-Citrulline + H+ + Phosphate  (cytosol)
   Genes: WP_037280961.1

3. Argininosuccinate synthase, EC 6.3.4.5
   L-Aspartate + ATP + L-Citrulline => AMP + N(omega)-(L-Arginino)succinate + H+ + Diphosphate  (cytosol)
   Genes: WP_037283631.1

4. Argininosuccinate lyase, EC 4.3.2.1
   N(omega)-(L-Arginino)succinate <=> L-Arginine + Fumarate  (cytosol)

5. L Arginine pyruvate transaminase, EC 2.6.1.84
   L-Arginine + Pyruvate <=> L-Alanine + 2-Oxoarginine  (cytosol)
   Genes: WP_037277262.1

6. Oxoarginine decarboxylase, EC 4.1.1.75
   H+ + 2-Oxoarginine => CO2 + 4-Guanidinobutanal  (cytosol)
   Genes: WP_037278048.1

7. 4 Guanidinobutanoate, EC 1.2.1.54
   H2O + NAD+ + 4-Guanidinobutanal => 2 H+ + NADH + 4 Guanidinobutanoate  (cytosol)
   Genes: WP_037282543.1

8. 4-Guanidinobutanoate amidinohydrolase, EC 3.5.3.7
   H2O + 4 Guanidinobutanoate => 4-Aminobutanoate + Urea  (cytosol)
   Genes: WP_051521475.1

9. 4-aminobutyrate transaminase, EC 2.6.1.19
   4-Aminobutanoate + 2-Oxoglutarate => L-Glutamate + Succinic semialdehyde  (cytosol)
   Genes: WP_037280962.1 or WP_037281449.1

10. N-acetylglutamate synthase, EC 2.3.1.1
   Acetyl-CoA + L-Glutamate => N-Acetyl-L-glutamate + CoA + H+  (cytosol)
   Genes: WP_037281319.1

11. Acetylglutamate kinase, EC 2.7.2.8
   N-Acetyl-L-glutamate + ATP => N-Acetyl-L-glutamyl 5-phosphate + ADP  (cytosol)
   Genes: WP_037277332.1

12. N-acetyl-g-glutamyl-phosphate reductase, EC 1.2.1.38
   N-Acetyl-L-glutamate 5-semialdehyde + NADP+ + Phosphate <=> N-Acetyl-L-glutamyl 5-phosphate + H+ + NADPH  (cytosol)

13. Acetylornithine transaminase, EC 2.6.1.11
   N2-Acetyl-L-ornithine + 2-Oxoglutarate <=> N-Acetyl-L-glutamate 5-semialdehyde + L-Glutamate  (cytosol)
   Genes: WP_037280962.1

14. N-acetylornithine deacetylase
   N-Acetyl-L-glutamate 5-semialdehyde + H2O => Acetate + L-Glutamate 5-semialdehyde  (cytosol)
   Genes: WP_037278919.1

15. L-glutamate 5-semialdehyde dehydratase (spontaneous)
   L-Glutamate 5-semialdehyde => 1-Pyrroline-5-carboxylate + H+ + H2O  (cytosol)
   Genes: none (spontaneous)

16. 1-pyrroline-5-carboxylate dehydrogenase, EC 1.5.1.12
   1-Pyrroline-5-carboxylate + 2 H2O + NAD+ => L-Glutamate + H+ + NADH  (cytosol)
   Genes: WP_037279009.1

17. Glutamate 5-kinase, EC 2.7.2.11
   ATP + L-Glutamate => ADP + L-Glutamate 5-phosphate  (cytosol)

18. Glutamate-5-semialdehyde dehydrogenase, EC 1.2.1.41
   L-Glutamate 5-phosphate + H+ + NADPH => L-Glutamate 5-semialdehyde + NADP+ + Phosphate  (cytosol)
   Genes: WP_037279187.1

19. 2-keto-4-methylthiobutyrate transamination, EC 2.6.1.5, 2.6.1.57
   L-Glutamate + 2-keto-4-methylthiobutyrate => 2-Oxoglutarate + L-Methionine  (cytosol)
   Genes: WP_037278427.1 or WP_037281952.1

20. Ornithine transaminase, EC 2.6.1.13
   2-Oxoglutarate + Ornithine => L-Glutamate + L-Glutamate 5-semialdehyde  (cytosol)
   Genes: WP_037280962.1

21. Putrescine Transaminase, EC 2.6.1.82
   2-Oxoglutarate + Putrescine => 4-Aminobutanal + L-Glutamate  (cytosol)

22. Aminobutyraldehyde dehydrogenase, EC 1.2.1.3
   4-Aminobutanal + H2O + NAD+ => 4-Aminobutanoate + 2 H+ + NADH  (cytosol)
   Genes: WP_037278801.1 or WP_037278975.1

23. Succinylornithine transaminase, EC 2.6.1.81
   2-Oxoglutarate + N2-Succinyl-L-ornithine => L-Glutamate + N2-Succinyl-L-glutamate 5-semialdehyde  (cytosol)
   Genes: WP_037280962.1

24. Succinylglutamic semialdehyde dehydrogenase, EC 1.2.1.71
   H2O + NAD+ + N2-Succinyl-L-glutamate 5-semialdehyde => 2 H+ + NADH + N2-Succinyl-L-glutamate  (cytosol)
   Genes: WP_037281562.1

25. Succinylglutamate desuccinylase, EC 3.5.1.96
   H2O + N2-Succinyl-L-glutamate => L-Glutamate + Succinate  (cytosol)

26. Pyrroline-5-carboxylate reductase, EC 1.5.1.2
   1-Pyrroline-5-carboxylate + 2 H+ + NADPH => NADP+ + L-Proline  (cytosol)
   Genes: WP_037281666.1 or WP_037283536.1

27. Proline dehydrogenase, EC 1.5.99.8
   FAD + L-Proline => 1-Pyrroline-5-carboxylate + FADH2 + H+  (cytosol)
   Genes: WP_037279009.1

28. Pyrroline-5-carboxylate reductase(nadh), EC 1.5.99.8
   1-Pyrroline-5-carboxylate + 2 H+ + NADH => NAD+ + L-Proline  (cytosol)
   Genes: WP_037281666.1 or WP_037283536.1

29. Gamma-hydroxybutyrate dehydrogenase (NADH), EC 1.1.1.61
   H+ + NADH + Succinic semialdehyde <=> Gamma-hydroxybutyrate + NAD+  (cytosol)
   Genes: WP_037279081.1

30. Succinate-semialdehyde dehydrogenase (NAD), EC 1.2.1.24
   H2O + NAD+ + Succinic semialdehyde => 2 H+ + NADH + Succinate  (cytosol)
   Genes: WP_037277851.1 or WP_037278648.1 or WP_037279127.1 or WP_082483391.1

31. Succinate-semialdehyde dehydrogenase (NADP), EC 1.2.1.79
   H2O + NADP+ + Succinic semialdehyde => 2 H+ + NADPH + Succinate  (cytosol)
   Genes: WP_037277851.1 or WP_037278648.1 or WP_037282424.1 or WP_082483391.1

32. Arginine succinyltransferase, EC 2.3.1.109
   L-Arginine + Succinyl-CoA => CoA + H+ + N2-Succinyl-L-arginine  (cytosol)

33. Succinylarginine dihydrolase, EC 3.5.3.23
   2 H+ + 2 H2O + N2-Succinyl-L-arginine => CO2 + 2 Ammonium + N2-Succinyl-L-ornithine  (cytosol)
   Genes: WP_037280962.1

34. Ornithine cyclodeaminase, EC 4.3.1.12
   Ornithine => Ammonium + L-Proline  (cytosol)
   Genes: WP_037279326.1 or WP_037279936.1

35. Ornithine Decarboxylase, EC 4.1.1.17
   H+ + Ornithine => CO2 + Putrescine  (cytosol)
   Genes: WP_037279986.1

36. Spermidine synthase, EC 2.5.1.16
   S-Adenosylmethioninamine + Putrescine => 5-Methylthioadenosine + H+ + Spermidine  (cytosol)

37. Methylthioadenosine nucleosidase, EC 3.2.2.9
   5-Methylthioadenosine + H2O => 5-Methylthio-D-ribose + Adenine  (cytosol)
   Genes: WP_037281825.1

38. 5  methylthioadenosine phosphorylase, EC 2.4.2.28
   5-Methylthioadenosine + Phosphate => Adenine + 5-Methylthio-5-deoxy-D-ribose 1-phosphate  (cytosol)
   Genes: WP_037281204.1

39. 5-methylthioribose-1-phosphate isomerase, EC 5.3.1.23
   5-Methylthio-5-deoxy-D-ribose 1-phosphate <=> 5-Methylthio-5-deoxy-D-ribulose 1-phosphate  (cytosol)
   Genes: WP_037278247.1

40. 5-Methylthio-5-deoxy-D-ribulose 1-phosphate dehydratase, EC 4.2.1.109
   5-Methylthio-5-deoxy-D-ribulose 1-phosphate => H2O + 2,3-diketo-5-methylthio-1-phosphopentane  (cytosol)

41. 2,3-diketo-5-methylthio-1-phosphopentane degradation reaction
   H2O + O2 + 2,3-diketo-5-methylthio-1-phosphopentane => Formate + 2 H+ + Phosphate + 2-keto-4-methylthiobutyrate  (cytosol)

42. Adenosylmethionine decarboxylase, EC 4.1.1.50
   S-Adenosyl-L-methionine + H+ => S-Adenosylmethioninamine + CO2  (cytosol)
   Genes: WP_037282082.1

43. Agmatinase, EC 3.5.3.11
   Agmatine + H2O => Putrescine + Urea  (cytosol)
   Genes: WP_037277549.1

44. Aminopeptidase (pro-gly)
   H2O + L-Prolinylglycine => Glycine + L-Proline  (cytosol)
   Genes: WP_037279258.1

45. Carbamoyl-phosphate synthase (glutamine-hydrolysing), EC 6.3.5.5
   2 ATP + L-Glutamine + H2O + Bicarbonate => 2 ADP + Carbamoyl phosphate + L-Glutamate + 2 H+ + Phosphate  (cytosol)
   Genes: WP_037281166.1 or WP_037281674.1 or (WP_037281166.1 and WP_037281674.1)

Genes: WP_037280962.1, WP_037281449.1, WP_037278801.1, WP_037278975.1, WP_037277332.1, WP_037281319.1, WP_037278919.1, WP_037282082.1, WP_037277549.1, WP_037279258.1, WP_037283631.1, WP_037277262.1, WP_037281166.1, WP_037281674.1, WP_037279187.1, WP_037282543.1, WP_037279081.1, WP_051521475.1, WP_037281825.1, WP_037281204.1, WP_037278247.1, WP_037278048.1, WP_037280961.1, WP_037279326.1, WP_037279936.1, WP_037279986.1, WP_037279009.1, WP_037281666.1, WP_037283536.1, WP_037281562.1, WP_037277851.1, WP_037278648.1, WP_037279127.1, WP_082483391.1, WP_037282424.1, WP_037278427.1, WP_037281952.1